Organism: Actinomadura rudentiformis. Proteins placed by automatic annotation (unreviewed entries).

Sub-pathway: 5-aminolevulinate from L-glutamyl-tRNA(Glu)
Step 1 of 2: glutamyl-tRNA reductase (EC 1.2.1.70). Genes: hemA (F8566_07240, A0A6H9Z709)
  (S)-4-amino-5-oxopentanoate + tRNA(Glu) + NADP(+) = L-glutamyl-tRNA(Glu) + NADPH + H(+) [RHEA:12344]
Step 2 of 2: glutamate-1-semialdehyde 2,1-aminomutase (EC 5.4.3.8). Genes: hemL (F8566_07155, A0A6H9Z9H2)
  (S)-4-amino-5-oxopentanoate = 5-aminolevulinate [RHEA:14265]

Sub-pathway: coproporphyrinogen-III from 5-aminolevulinate
Step 1 of 4: porphobilinogen synthase (EC 4.2.1.24). Genes: hemB (F8566_07225, A0A6H9YS12)
  2 5-aminolevulinate = porphobilinogen + 2 H2O + H(+) [RHEA:24064]
Step 4 of 4: uroporphyrinogen decarboxylase (EC 4.1.1.37). Genes: hemE (F8566_12650, A0A6H9YV18)
  uroporphyrinogen III + 4 H(+) = coproporphyrinogen III + 4 CO2 [RHEA:19865]

Pathway: protoporphyrin-IX biosynthesis (porphyrin-containing compound metabolism) in Actinomadura rudentiformis.
